Histidine metabolism - Brachyspira pilosicoli WesB
KEGG pathway bpw00340
Organism: Brachyspira pilosicoli WesB (Prokaryotes > Bacteria > Spirochaetota > Brachyspira)
The steps and any description are KEGG's general ones. This genome's genes are matched to them by orthology.
Class: Metabolism > Amino acid metabolism

Reactions:
- N-(5'-Phospho-D-1'-ribulosylformimino)-5-amino-1-(5''-phospho-D-ribosyl)-4-imidazolecarboxamide => D-erythro-1-(Imidazol-4-yl)glycerol 3-phosphate. N-(5'-Phospho-D-1'-ribulosylformimino)-5-amino-1-(5''-phospho-D-ribosyl)-4-imidazolecarboxamide + L-Glutamine <=> D-erythro-1-(Imidazol-4-yl)glycerol 3-phosphate + 1-(5'-Phosphoribosyl)-5-amino-4-imidazolecarboxamide + L-Glutamate (R04558, EC 4.3.2.10). Catalysed by imidazole glycerol-phosphate synthase subunit HisF: WESB_0770.
- 3-(Imidazol-4-yl)-2-oxopropyl phosphate <=> L-Histidinol phosphate. L-Histidinol phosphate + 2-Oxoglutarate <=> 3-(Imidazol-4-yl)-2-oxopropyl phosphate + L-Glutamate (R03243, EC 2.6.1.9). Catalysed by histidinol-phosphate aminotransferase: hisC (WESB_1874).
- L-Histidinol phosphate => L-Histidinol. L-Histidinol phosphate + H2O <=> L-Histidinol + Orthophosphate (R03013, EC 3.1.3.15). Catalysed by histidinol-phosphatase (PHP family): WESB_2215, WESB_2071.
- Imidazole-4-acetaldehyde => Imidazole-4-acetate. Imidazole-4-acetaldehyde + NAD+ + H2O <=> Imidazole-4-acetate + NADH + H+ (R04065, EC 1.2.1.3). Catalysed by aldehyde dehydrogenase (NAD+): ywdH (WESB_1248).
